Pantothenate and CoA biosynthesis in Methanobrevibacter gottschalkii
Subsystem of Methanobrevibacter gottschalkii (mohammadrezazargar/cowmunity1.0), a genome-scale metabolic model of Methanobrevibacter gottschalkii. It holds 11 reactions and 6 genes.
The model file names no subsystems; reactions are grouped by the subsystem or pathway that their identifiers have in BiGG, VMH, KEGG or MetaCyc, so a group may be only a fragment of its pathway.

reaction | equation | compartment | EC | gene rule | PMID
rxn01790_c0: (R)-Pantoate:NADP+ 2-oxidoreductase | NADP + Pantoate <=> NADPH + H+ + 2-Dehydropantoate | cytosol_0 | 1.1.1.169 | fig|190974.3.peg.1366 | -
rxn00912_c0: 5,10-Methylenetetrahydrofolate:3-methyl-2-oxobutanoate hydroxymethyltransferase | H2O + 3-Methyl-2-oxobutanoate + 5-10-Methylenetetrahydrofolate <=> Tetrahydrofolate + 2-Dehydropantoate | cytosol_0 | 2.1.2.11 | - | -
rxn02186_c0: 2,3-Dihydroxy-3-methylbutanoate:NADP+ oxidoreductase (isomerizing) | NADPH + H+ + ALCTT <=> NADP + 2,3-Dihydroxy-isovalerate | cytosol_0 | 1.1.1.86 | fig|190974.3.peg.1366 or fig|190974.3.peg.1366 | -
rxn00898_c0: 2,3-Dihydroxy-3-methylbutanoate hydro-lyase | 2,3-Dihydroxy-isovalerate => H2O + 3-Methyl-2-oxobutanoate | cytosol_0 | 4.2.1.9 | fig|190974.3.peg.1346 | -
rxn12510_c0: ATP:pantothenate 4'-phosphotransferase | ATP + PAN <=> ADP + H+ + 4-phosphopantothenate | cytosol_0 | 2.7.1.33 | fig|190974.3.peg.308 | -
rxn09177_c0: (R)-4'-Phosphopantothenate:L-cysteine ligase | CTP + L-Cysteine + 4-phosphopantothenate => PPi + CMP + 2 H+ + (R)-4'-Phosphopantothenoyl-L-cysteine | cytosol_0 | 6.3.2.5 | fig|190974.3.peg.1537 | -
rxn02341_c0: N-[(R)-4'-Phosphopantothenoyl]-L-cysteine carboxy-lyase | H+ + (R)-4'-Phosphopantothenoyl-L-cysteine => CO2 + Phosphopantetheine | cytosol_0 | 4.1.1.36 | fig|190974.3.peg.1537 and fig|190974.3.peg.1537 | -
rxn02175_c0: ATP:pantetheine-4'-phosphate adenylyltransferase | ATP + Phosphopantetheine <=> PPi + Dephospho-CoA | cytosol_0 | 2.7.7.3 | fig|190974.3.peg.168 | -
rxn00100_c0: ATP:dephospho-CoA 3'-phosphotransferase | ATP + Dephospho-CoA => ADP + CoA + H+ | cytosol_0 | 2.7.1.24 | fig|190974.3.peg.135 | -
rxn06022_c0: [Acyl-carrier-protein] 4'-pantetheine-phosphohydrolase | 2 H+ + Phosphopantetheine + apo-ACP => H2O + ACP | cytosol_0 | 3.1.4.14 | unknown gene | -
rxn12512_c0: (R)-4'-Phosphopantothenate:L-cysteine ligase | ATP + L-Cysteine + 4-phosphopantothenate => PPi + AMP + 2 H+ + (R)-4'-Phosphopantothenoyl-L-cysteine | cytosol_0 | 6.3.2.5, 6.3.2.51 | fig|190974.3.peg.1537 | -

Genes: fig|190974.3.peg.135, fig|190974.3.peg.1346, fig|190974.3.peg.1366, fig|190974.3.peg.168, fig|190974.3.peg.1537, fig|190974.3.peg.308